One subsystem of EMBL GEMs Carnimonas nigrificans ATCC BAA 78, a genome-scale metabolic model of Carnimonas nigrificans ATCC BAA 78: 31 reactions and 29 genes.
The model file names no subsystems; reactions are grouped by the subsystem or pathway that their identifiers have in BiGG, VMH, KEGG or MetaCyc, so a group may be only a fragment of its pathway.

- Calcium [cytosol] + H+ [periplasm] → H+ [cytosol] + Calcium [periplasm]. Calcium (Ca+2) transport out via proton antiport (periplasm), encoded by WP_025733554.1.
- H+ [cytosol] + 2 Chloride [periplasm] → 2 Chloride [cytosol] + H+ [periplasm]. Chloride transport out via proton antiport (2:1) (periplasm), no gene assigned.
- Co2+ [cytosol] + H+ [periplasm] → H+ [cytosol] + Co2+ [periplasm]. Cobalt (Co+2) transport out via proton antiport (periplasm), encoded by WP_084055404.1.
- ATP [cytosol] + Cu2+ [cytosol] + H2O [cytosol] → ADP [cytosol] + H+ [cytosol] + Phosphate [cytosol] + Cu2+ [periplasm]. Copper (Cu+2) ABC transporter (periplasm) (EC 3.6.3.4), encoded by WP_025733491.1.
- Reduced FMN + Isethionic acid + O2 → FMN + Glycolaldehyde + H+ + H2O + Sulfite in the cytosol. FMNH2-dependent monooxygenase (EC 1.14.14.5), encoded by WP_025733446.1.
- Reduced FMN + Methanesulfonate + O2 → Formaldehyde + FMN + H+ + H2O + Sulfite in the cytosol. FMNH2-dependent monooxygenase (methanesulfonate) (EC 1.14.14.5), encoded by WP_025733446.1.
- Ethanesulfonate + Reduced FMN + O2 → Acetaldehyde + FMN + H+ + H2O + Sulfite in the cytosol. FMNH2-dependent monooxygenase (ethanesulfonate), encoded by WP_025733446.1.
- Butanesulfonate + Reduced FMN + O2 → Butanal + FMN + H+ + H2O + Sulfite in the cytosol. FMNH2-dependent monooxygenase (butanesulfonate) (EC 1.14.14.5), encoded by WP_025733446.1.
- Reduced FMN + O2 + Sulfoacetate → FMN + Glyoxylate + H+ + H2O + Sulfite in the cytosol. FMNH2-dependent monooxygenase (sulfoacetate), encoded by WP_025733446.1.
- ATP [cytosol] + H2O [cytosol] + Fe2+ [periplasm] → ADP [cytosol] + Fe2+ [cytosol] + H+ [cytosol] + Phosphate [cytosol]. Iron (II) transport via ABC system (periplasm), encoded by WP_025732081.1 or WP_025733427.1 or WP_084055428.1.
- Enterochelin [periplasm] + H+ [periplasm] → H+ [cytosol] + Enterochelin [extracellular space]. Enterochelin transport (secretion periplasm), encoded by WP_025732319.1 or WP_025732513.1.
- ATP [cytosol] + H2O [cytosol] + Magnesium [periplasm] → ADP [cytosol] + H+ [cytosol] + Magnesium [cytosol] + Phosphate [cytosol]. Magnesium (Mg+2) ABC transporter (ubtake, periplasm) (EC 3.6.3.2), encoded by WP_025732354.1 or WP_025733752.1.
- Mn2+ [cytosol] + H+ [periplasm] → H+ [cytosol] + Mn2+ [periplasm]. Manganese (Mn+2) transport out via proton antiport (periplasm), encoded by WP_084055404.1.
- ATP [cytosol] + H2O [cytosol] + Molybdate [periplasm] → ADP [cytosol] + H+ [cytosol] + Molybdate [cytosol] + Phosphate [cytosol]. Molybdate transport via ABC system (periplasm) (EC 3.6.3.29), encoded by (WP_025732826.1 and WP_025732827.1 and WP_084055415.1) or (WP_025733453.1 and WP_025733454.1 and WP_025733455.1) or (WP_025733452.1 and WP_025733453.1 and WP_025733454.1 and WP_025733455.1) or (WP_025733453.1 and WP_025733454.1 and WP_025733455.1 and WP_025733456.1).
- Sodium [cytosol] + 2 H+ [periplasm] → 2 H+ [cytosol] + Sodium [periplasm]. Sodium proton antiporter (H:NA is 2) (periplasm), encoded by WP_034578629.1.
- Sodium [cytosol] + H+ [periplasm] → H+ [cytosol] + Sodium [periplasm]. Sodium transport out via proton antiport (cytoplasm to periplasm), encoded by WP_025731839.1 or WP_025733554.1.
- Ammonium [periplasm] ⇌ Ammonium [cytosol]. Ammonia reversible transport (periplasm), encoded by WP_025733699.1 (can also be spontaneous).
- Nickel [cytosol] + H+ [periplasm] → H+ [cytosol] + Nickel [periplasm]. Nickle (Ni+2) transport out via proton antiport (periplasm), encoded by WP_084055404.1.
- Nitrite [cytosol] + Nitrate [periplasm] → Nitrate [cytosol] + Nitrite [periplasm]. Nitrate transport in via nitrite antiport (periplasm), no gene assigned.
- H+ [periplasm] + Phosphate [periplasm] ⇌ H+ [cytosol] + Phosphate [cytosol]. Phosphate reversible transport via symport (periplasm), encoded by WP_025732044.1 or WP_025732045.1.
- ATP [cytosol] + H2O [cytosol] + Phosphate [periplasm] → ADP [cytosol] + H+ [cytosol] + 2 Phosphate [cytosol]. Phosphate transport via ABC system (uptake, periplasm) (EC 3.6.3.27), encoded by WP_025732316.1 and WP_025732317.1 and WP_025732318.1 and WP_025732319.1.
- ATP [cytosol] + H2O [cytosol] + Salmochelin-S4-Fe-III [periplasm] → ADP [cytosol] + H+ [cytosol] + Phosphate [cytosol] + Salmochelin-S4-Fe-III [cytosol]. Salmochelin S4 Fe III transport via ABC system periplasm, no gene assigned.
- Reduced riboflavin + 2 Salmochelin-S4-Fe-III → 2 Fe2+ + 2 H+ + Riboflavin + 2 Salmochelin-S4 in the cytosol. Salmochelin S4 Fe III reduction Fe III unloading, no gene assigned.
- H+ [periplasm] + Salmochelin-S4 [periplasm] → H+ [cytosol] + Salmochelin-S4 [extracellular space]. Salmochelin S4 transport secretion periplasm, no gene assigned.
- ATP [cytosol] + H2O [cytosol] + Sulfate [periplasm] → ADP [cytosol] + H+ [cytosol] + Phosphate [cytosol] + Sulfate [cytosol]. Sulfate transport via ABC system (periplasm) (EC 3.6.3.25), encoded by (WP_025732826.1 and WP_025732827.1 and WP_084055415.1) or (WP_025733453.1 and WP_025733454.1 and WP_025733455.1) or (WP_025733452.1 and WP_025733453.1 and WP_025733454.1 and WP_025733455.1) or (WP_025733453.1 and WP_025733454.1 and WP_025733455.1 and WP_025733456.1).
- ATP [cytosol] + H2O [cytosol] + Thiosulfate [periplasm] → ADP [cytosol] + H+ [cytosol] + Phosphate [cytosol] + Thiosulfate [cytosol]. Thiosulfate transport via ABC system (periplasm) (EC 3.6.3.25), encoded by (WP_025733453.1 and WP_025733454.1 and WP_025733455.1) or (WP_025733452.1 and WP_025733453.1 and WP_025733454.1 and WP_025733455.1) or (WP_025733453.1 and WP_025733454.1 and WP_025733455.1 and WP_025733456.1).
- Zinc [cytosol] + H+ [periplasm] → H+ [cytosol] + Zinc [periplasm]. Zinc (Zn+2) transport out via proton antiport (periplasm), encoded by WP_084055404.1.
- Cadmium [cytosol] + H+ [periplasm] → H+ [cytosol] + Cadmium [periplasm]. Cadmium (Cd+2) transport out via proton antiport (periplasm), encoded by WP_084055404.1.
- Cadmium [periplasm] → Cadmium [cytosol]. Cadmium (+2) transport in via permease (no H+), no gene assigned.
- H+ [periplasm] + Potassium [periplasm] → H+ [cytosol] + Potassium [cytosol]. Potassium transport in via proton symport (periplasm), encoded by WP_025732301.1 or (WP_025731956.1 and WP_025732301.1).
- Potassium [cytosol] + H+ [periplasm] → H+ [cytosol] + Potassium [periplasm]. Potassium transport out via proton antiport (periplasm), encoded by WP_025731839.1 or WP_025733554.1.

Subsystem: Inorganic Ion Transport and Metabolism